One subsystem of AGORA2 Aeromonas jandaei Riv2, a genome-scale metabolic model of Aeromonas jandaei Riv2, version 2.01: 4 reactions and 3 genes.

- Dimethylallyl diphosphate + Isopentenyl diphosphate => Geranyl diphosphate + Diphosphate in the cytosol. Dimethylallyltranstransferase (EC 2.5.1.1), encoded by g.239699.CDS.3768 and unknown gene and (g.239699.CDS.3768 or g.239699.CDS.74) and g.239699.CDS.3768.
- Geranyl diphosphate + Isopentenyl diphosphate => Farnesyl diphosphate + Diphosphate in the cytosol. Geranyltranstransferase (EC 2.5.1.10), encoded by (g.239699.CDS.3768 and (g.239699.CDS.3768 or g.239699.CDS.74) and unknown gene and g.239699.CDS.3768) or g.239699.CDS.3768.
- Farnesyl diphosphate + Isopentenyl diphosphate => 2-trans,6-trans,10-trans-geranylgeranyl diphosphate(3-) + Diphosphate in the cytosol. Farnesyltranstransferase (EC 2.5.1.29), encoded by g.239699.CDS.3768.
- Farnesyl diphosphate + Isopentenyl diphosphate => Diphosphate + trans,trans,cis-Geranylgeranyl diphosphate in the cytosol. Farnesyltranstransferase (Trans, Trans, Cis-Geranylgeranyl Diphosphate-Generating) (EC 2.5.1.-), encoded by g.239699.CDS.848.

Genes: g.239699.CDS.3768, g.239699.CDS.74, g.239699.CDS.848

Subsystem: Cholesterol metabolism